AGORA2 Bacillus flexus 27Col1 1E: Nucleotide salvage pathway
Organism: Bacillus flexus 27Col1 1E
4 reactions and 4 genes.

reaction | equation | compartment | EC | gene rule | PMID
ADPT: Adenine Phosphoribosyltransferase | Adenine + 5-Phospho-alpha-D-ribose 1-diphosphate -> AMP + Diphosphate | cytosol | 2.4.2.7, 2.4.2.8 | g.209156.CDS.2035 | -
GUAPRT: Guanine Phosphoribosyltransferase | Guanine + 5-Phospho-alpha-D-ribose 1-diphosphate -> GMP + Diphosphate | cytosol | 2.4.2.22, 2.4.2.7, 2.4.2.8 | g.209156.CDS.5067 | -
HXPRT: Hypoxanthine Phosphoribosyltransferase (Hypoxanthine) | Hypoxanthine + 5-Phospho-alpha-D-ribose 1-diphosphate -> IMP + Diphosphate | cytosol | 2.4.2.8 | g.209156.CDS.5067 | -
UPPRT: uracil phosphoribosyltransferase | 5-Phospho-alpha-D-ribose 1-diphosphate + uracil -> Diphosphate + UMP | cytosol | 2.4.2.9 | (g.209156.CDS.4114 or g.209156.CDS.1787) and g.209156.CDS.1787 | -

Genes: g.209156.CDS.2035, g.209156.CDS.5067, g.209156.CDS.4114, g.209156.CDS.1787